Glycine biosynthesis in Rickettsia argasii T170-B

Class: Amino-acid biosynthesis. Proteins placed by automatic annotation (unreviewed entries).

Sub-pathway: glycine from L-serine
Step 1 of 1: glycine hydroxymethyltransferase (EC 2.1.2.1). Genes: glyA (RAT170B_0553, A0A0F3RI37)
  (6R)-5,10-methylene-5,6,7,8-tetrahydrofolate + glycine + H2O = (6S)-5,6,7,8-tetrahydrofolate + L-serine [RHEA:15481]
